Organism: Paenirhodobacter populi. Proteins placed by automatic annotation (unreviewed entries).

Sub-pathway: betaine aldehyde from choline (cytochrome c reductase route)
Step 1 of 1: choline dehydrogenase (EC 1.1.99.1). Genes: betA (D2T33_12675, A0A443ISG7)
  choline + A = betaine aldehyde + AH2 [RHEA:17433]

Sub-pathway: betaine from betaine aldehyde
Step 1 of 1: betaine-aldehyde dehydrogenase (EC 1.2.1.8). Genes: betB (D2T33_12670, A0A443ISE2)
  betaine aldehyde + NAD(+) + H2O = glycine betaine + NADH + 2 H(+) [RHEA:15305]

Not placed at a step:
Other members. Genes: betI (D2T33_12665, A0A443ITB1)

Pathway: betaine biosynthesis via choline pathway (amine and polyamine biosynthesis) in Paenirhodobacter populi.
